One subsystem of EMBL GEMs Trichococcus pasteurii DSM 2381, a genome-scale metabolic model of Trichococcus pasteurii DSM 2381: 3 reactions and 2 genes.
The model file names no subsystems; reactions are grouped by the subsystem or pathway that their identifiers have in BiGG, VMH, KEGG or MetaCyc, so a group may be only a fragment of its pathway.

reaction | equation | compartment | EC | gene rule | PMID
FMN reductase  NADPH dependent | FMN + H+ + Nicotinamide adenine dinucleotide phosphate - reduced → Nicotinamide adenine dinucleotide phosphate + Flavin mononucleotide reduced | cytosol | - | WP_086942009.1 | -
NADH dehydrogenase  Menaquinone 7  no proton | H+ + Nicotinamide adenine dinucleotide - reduced + Menaquinone 7 → Nicotinamide adenine dinucleotide + Menaquinol 7 | cytosol | - | WP_086942751.1 | -
Nitrate reductase | 2 H+ [cytosol] + Nitrate [cytosol] + Menaquinol 7 [cytosol] → H2O [cytosol] + Nitrite [cytosol] + 2 H+ [extracellular space] + Menaquinone 7 [cytosol] | several | - | - | -

Subsystem: Membrane bioenergetics